Organism: Marixanthomonas spongiae. Proteins placed by automatic annotation (unreviewed entries).

Sub-pathway: UDP-alpha-D-glucuronate from UDP-alpha-D-glucose
Step 1 of 1: UDP-glucose 6-dehydrogenase (EC 1.1.1.22). Genes: DDV96_06895 (A0A2U0I1Z1)
  UDP-alpha-D-glucose + 2 NAD(+) + H2O = UDP-alpha-D-glucuronate + 2 NADH + 3 H(+) [RHEA:23596]

Pathway: UDP-alpha-D-glucuronate biosynthesis (nucleotide-sugar biosynthesis) in Marixanthomonas spongiae.
